Glycine biosynthesis in Pseudomonas batumici

Class: Amino-acid biosynthesis. Proteins placed by automatic annotation (unreviewed entries).

Sub-pathway: glycine from L-serine
Step 1 of 1: glycine hydroxymethyltransferase (EC 2.1.2.1). Genes: glyA (UCMB321_4731, A0A0C2E6I6), glyA (UCMB321_5001, A0A0C2I2N9)
  (6R)-5,10-methylene-5,6,7,8-tetrahydrofolate + glycine + H2O = (6S)-5,6,7,8-tetrahydrofolate + L-serine [RHEA:15481]
